(R)-pantothenate biosynthesis in Pseudomonas graminis

Class: Cofactor biosynthesis. Proteins placed by automatic annotation (unreviewed entries).

Sub-pathway: (R)-pantoate from 3-methyl-2-oxobutanoate
Step 1 of 2: 3-methyl-2-oxobutanoate hydroxymethyltransferase (EC 2.1.2.11). Genes: panB (FX982_00856, A0A6M8M4L2)
  (6R)-5,10-methylene-5,6,7,8-tetrahydrofolate + 3-methyl-2-oxobutanoate + H2O = 2-dehydropantoate + (6S)-5,6,7,8-tetrahydrofolate [RHEA:11824]
Step 2 of 2: 2-dehydropantoate 2-reductase (EC 1.1.1.169). Genes: FX982_00557 (A0A6M8MRA5), FX982_04506 (A0A6M8MUF4)
  (R)-pantoate + NADP(+) = 2-dehydropantoate + NADPH + H(+) [RHEA:16233]

Sub-pathway: (R)-pantothenate from (R)-pantoate and beta-alanine
Step 1 of 1: pantoate--beta-alanine ligase (AMP-forming) (EC 6.3.2.1). Genes: panC (FX982_00857, A0A6M8MFN0)
  (R)-pantoate + beta-alanine + ATP = (R)-pantothenate + AMP + diphosphate + H(+) [RHEA:10912]
